Photosynthesis > photophosphorylation > photosystem I > assembly and maintenance > assembly factor (PSA2)
Beta vulgaris subsp. vulgaris, MapMan bin assignment (MapMan store resource 534)

Identifier: 1.1.4.3.7
Parent bin: Photosynthesis > photophosphorylation > photosystem I > assembly and maintenance

Genes assigned to this bin (1):
- bv4_071520_ztpt
